AGORA2 Escherichia coli 536A: Ubiquinone and other terpenoid-quinone biosynthesis
Organism: Escherichia coli 536A
27 reactions and 17 genes.

reaction | equation | compartment | EC | gene rule | PMID
2OMMBOX: oxidoreductase | 2-Octaprenyl-3-methyl-6-methoxy-1,4-benzoquinone + NADPH + O2 => H2O + NADP+ + 2-Octaprenyl-3-methyl-5-hydroxy-6-methoxy-1,4-benzoquinone | cytosol | 1.14.13.- | 562.374.5315_16.peg | -
DMQMT2: 3-demethylubiquinone-9 3-o-methyltransferase | S-Adenosyl-L-methionine + 2-Octaprenyl-3-methyl-5-hydroxy-6-methoxy-1,4-benzoquinone <=> S-Adenosyl-L-homocysteine + Ubiquinone-8 | cytosol | 2.1.1.64 | 562.374.3380_11.peg or 562.374.3380_11.peg | -
AMMQT72: S-adenosylmethione,2-demthylmenaquinone methyltransferase (menaquinone 7) | S-Adenosyl-L-homocysteine + Menaquinol 7 + NADP+ => 2-Demethylmenaquinone 7 + S-Adenosyl-L-methionine + NADPH | cytosol | - | - | -
DHNAOT7: 1,4-dihydroxy-2-naphthoate polyprenyltransferase | 2-Demethylmenaquinone 7 + CO2 + NADH + Diphosphate => 1,4-Dihydroxy-2-naphthoate + all-trans-Heptaprenyl diphosphate + NAD+ | cytosol | 2.5.1.74 | - | -
DHNAOT: 1,4-dihydroxy-2-naphthoate octaprenyltransferase | 1,4-Dihydroxy-2-naphthoate + all-trans-Octaprenyl diphosphate => 2-Demethylmenaquinone 8 + CO2 + H+ + Diphosphate | cytosol | - | 562.374.3604.peg | -
AMMQT8r: S-adenosylmethione:2-demthylmenaquinone methyltransferase (menaquinone 8) | 2-Demethylmenaquinone 8 + S-Adenosyl-L-methionine <=> S-Adenosyl-L-homocysteine + H+ + Menaquinone 8 | cytosol | - | 562.374.964.peg | -
DHNAOT4: 1,4-dihydroxy-2-naphthoate octaprenyltransferase | 1,4-Dihydroxy-2-naphthoate + H+ + all-trans-Octaprenyl diphosphate => 2-Demethylmenaquinol 8 + CO2 + Diphosphate | cytosol | 2.5.1.74 | - | -
AMMQLT8: S-adenosylmethione:2-demthylmenaquinole methyltransferase (menaquinone 8) | 2-Demethylmenaquinol 8 + S-Adenosyl-L-methionine => S-Adenosyl-L-homocysteine + H+ + Menaquinol 8 | cytosol | 2.1.1.163 | - | -
DMQMT: 3-Dimethylubiquinonol 3-methyltransferase | 2-Octaprenyl-3-methyl-5-hydroxy-6-methoxy-1,4-benzoquinol + S-Adenosyl-L-methionine => S-Adenosyl-L-homocysteine + H+ + Ubiquinol-8 | cytosol | 2.1.1.64 | - | -
OHPHM: 2-octaprenyl-6-hydroxyphenol methylase | 2-Octaprenyl-6-hydroxyphenol + S-Adenosyl-L-methionine => 2-Octaprenyl-6-methoxyphenol + S-Adenosyl-L-homocysteine + H+ | cytosol | 2.1.1.222, 2.1.1.64 | 562.374.3380_11.peg or 562.374.3380_11.peg | -
2OMPHH: 2-octaprenyl-6-methoxyphenol hydroxylase | 2-Octaprenyl-6-methoxyphenol + O2 => 2-Octaprenyl-6-methoxy-1,4-benzoquinone + H2O | cytosol | 1.14.13.- | 562.374.3746.peg | -
OMPHHX3: 2-octaprenyl-6-methoxyphenol hydroxylase (anaerobic) | 2-Octaprenyl-6-methoxyphenol + 2 ATP + 3 H2O + NAD+ => 2-Octaprenyl-6-methoxy-1,4-benzoquinol + 2 ADP + 3 H+ + NADH + 2 phosphate | cytosol | 1.14.13.- | - | -
OMBZLM: 2-Octaprenyl-6-methoxy-benzoquinol methylase | 2-Octaprenyl-6-methoxy-1,4-benzoquinol + S-Adenosyl-L-methionine => 2-Octaprenyl-3-methyl-6-methoxy- 1,4-benzoquinol + S-Adenosyl-L-homocysteine + H+ | cytosol | 2.1.1.201 | - | -
OMMBLHX3: 2-Octaprenyl-3-methyl-6-methoxy-1,4-benzoquinol hydroxylase (anaerobic) | 2-Octaprenyl-3-methyl-6-methoxy- 1,4-benzoquinol + 2 ATP + 3 H2O + NAD+ => 2-Octaprenyl-3-methyl-5-hydroxy-6-methoxy-1,4-benzoquinol + 2 ADP + 3 H+ + NADH + 2 phosphate | cytosol | 1.14.13.- | - | -
CHRPL: Chorismate pyruvate lyase | chorismate => 4-hydroxybenzoate + Pyruvate | cytosol | 4.1.3.40 | 562.374.3727_1.peg | -
HBZOPT: Hydroxybenzoate octaprenyltransferase | 4-hydroxybenzoate + all-trans-Octaprenyl diphosphate => 3-Octaprenyl-4-hydroxybenzoate + Diphosphate | cytosol | 2.5.1.39 | 562.374.3728_4.peg | -
OPHBDC: Octaprenyl-hydroxybenzoate decarboxylase | 3-Octaprenyl-4-hydroxybenzoate + H+ => 2-Octaprenylphenol + CO2 | cytosol | 4.1.1.- | 562.374.972_6.peg | -
OPHHX3: 2-Octaprenylphenol hydroxylase (anaerobic) | 2-Octaprenylphenol + 2 ATP + 3 H2O + NAD+ => 2-Octaprenyl-6-hydroxyphenol + 2 ADP + 3 H+ + NADH + 2 phosphate | cytosol | - | - | -
2S6HCC: 2 succinyl 6 hydroxy 2 4 cyclohexadiene 1 carboxylate synthase | 2-Oxoglutarate + H+ + Isochorismate <=> 2-Succinyl-6-hydroxy-2,4-cyclohexadiene-1-carboxylate + CO2 + Pyruvate | cytosol | 4.2.99.20, 2.2.1.9 | - | -
SUCBZS: O-succinylbenzoate-CoA synthase | 2-Succinyl-6-hydroxy-2,4-cyclohexadiene-1-carboxylate => H2O + o-Succinylbenzoate | cytosol | 4.2.1.- | 562.374.3416.peg | -
SUCBZL: o-succinylbenzoate-CoA ligase | ATP + CoA + o-Succinylbenzoate => AMP + Diphosphate + O-Succinylbenzoyl-CoA | cytosol | 6.2.1.26 | 562.374.3415.peg | -
DHNAS: 1,4-dihydroxy-2-naphthoyl-CoA synthase | H+ + O-Succinylbenzoyl-CoA => 1,4-Dihydroxy-2-naphthoyl-CoA + H2O | cytosol | - | Escherichia_coli_536A__.RAST.CDS.1121 | -
NCOAH: 1,4-dihydroxy-2-naphthoyl-CoA hydrolase | 1,4-Dihydroxy-2-naphthoyl-CoA + H2O => CoA + 1,4-Dihydroxy-2-naphthoate + H+ | cytosol | - | 562.374.4340.peg | -
NPHS: naphthoate synthase | O-Succinylbenzoyl-CoA => CoA + 1,4-Dihydroxy-2-naphthoate | cytosol | 4.1.3.36 | 562.374.3417.peg | -
ICHORS: isochorismate synthase | chorismate <=> Isochorismate | cytosol | 5.4.99.6 | 562.374.3420.peg or 562.374.5397.peg | -
SEPHCHS: 2-succinyl-5-enolpyruvyl-6-hydroxy-3-cyclohexene-1-carboxylic-acid synthase | 2-Oxoglutarate + H+ + Isochorismate => 2-Succinyl-5-enolpyruvyl-6-hydroxy-3-cyclohexene-1-carboxylate + CO2 | cytosol | 2.2.1.9 | 562.374.3419.peg | -
SHCHCS3: 2-succinyl-6-hydroxy-2,4-cyclohexadiene-1-carboxylate synthase | 2-Succinyl-5-enolpyruvyl-6-hydroxy-3-cyclohexene-1-carboxylate => 2-Succinyl-6-hydroxy-2,4-cyclohexadiene-1-carboxylate + Pyruvate | cytosol | 4.2.99.20 | 562.374.3418.peg | -